L-tryptophan biosynthesis in Secundilactobacillus oryzae JCM 18671

Class: Amino-acid biosynthesis. Proteins placed by automatic annotation (unreviewed entries).

Sub-pathway: L-tryptophan from chorismate
Step 2 of 5: anthranilate phosphoribosyltransferase (EC 2.4.2.18). Genes: trpD (LOSG293_020430, A0A081BGD7)
  N-(5-phospho-beta-D-ribosyl)anthranilate + diphosphate = 5-phospho-alpha-D-ribose 1-diphosphate + anthranilate [RHEA:11768]
Step 3 of 5: phosphoribosylanthranilate isomerase (EC 5.3.1.24). Genes: trpF (LOSG293_020410, A0A081BGD5), trpF (LOSG293_320100, A0A081BKA9)
  N-(5-phospho-beta-D-ribosyl)anthranilate = 1-(2-carboxyphenylamino)-1-deoxy-D-ribulose 5-phosphate [RHEA:21540]
Step 4 of 5: indole-3-glycerol-phosphate synthase (EC 4.1.1.48). Genes: trpC (LOSG293_020420, A0A081BGD6)
  1-(2-carboxyphenylamino)-1-deoxy-D-ribulose 5-phosphate + H(+) = (1S,2R)-1-C-(indol-3-yl)glycerol 3-phosphate + CO2 + H2O [RHEA:23476]
Step 5 of 5: tryptophan synthase (EC 4.2.1.20). Genes: trpA (LOSG293_020390, A0A081BGD3), trpB (LOSG293_020400, A0A081BGD4)
  (1S,2R)-1-C-(indol-3-yl)glycerol 3-phosphate + L-serine = D-glyceraldehyde 3-phosphate + L-tryptophan + H2O [RHEA:10532]
